# Fatty acid degradation - Persicimonas caeni
KEGG pathway pcay00071
Organism: Persicimonas caeni (Prokaryotes > Bacteria > Deltaproteobacteria > Persicimonas)
Derived from the reference map by orthology, which does not show that the pathway is active here.
Class: Metabolism > Lipid metabolism

beta-Oxidation (module M00087, complete in this genome):
1) Palmitoyl-CoA => trans-Hexadec-2-enoyl-CoA. Palmitoyl-CoA + FAD <=> trans-Hexadec-2-enoyl-CoA + FADH2 (R01279, EC 1.3.3.6, 1.3.8.7). Catalysed by acyl-CoA oxidase: FRD00_19505; acyl-CoA dehydrogenase: FRD00_12470, FRD00_17780, FRD00_23010, FRD00_01470.
2) trans-Hexadec-2-enoyl-CoA <=> (S)-3-Hydroxyhexadecanoyl-CoA. (S)-3-Hydroxyhexadecanoyl-CoA <=> trans-Hexadec-2-enoyl-CoA + H2O (R04738, EC 4.2.1.17). Catalysed by 3-hydroxyacyl-CoA dehydrogenase / enoyl-CoA hydratase / 3-hydroxybutyryl-CoA epimerase: FRD00_08285, fadJ (FRD00_08320).
3) (S)-3-Hydroxyhexadecanoyl-CoA <=> 3-Oxopalmitoyl-CoA. (S)-3-Hydroxyhexadecanoyl-CoA + NAD+ <=> 3-Oxopalmitoyl-CoA + NADH + H+ (R04737, EC 1.1.1.35). Catalysed by 3-hydroxyacyl-CoA dehydrogenase / enoyl-CoA hydratase / 3-hydroxybutyryl-CoA epimerase: FRD00_08285, fadJ; 3-hydroxyacyl-CoA dehydrogenase: FRD00_04300.
4) 3-Oxopalmitoyl-CoA <=> Tetradecanoyl-CoA + Acetyl-CoA. Tetradecanoyl-CoA + Acetyl-CoA <=> CoA + 3-Oxopalmitoyl-CoA (R03991, EC 2.3.1.16). Catalysed by acetyl-CoA acyltransferase: FRD00_04305, FRD00_05585, FRD00_08315, FRD00_09625.
5) Tetradecanoyl-CoA => trans-Tetradec-2-enoyl-CoA. Tetradecanoyl-CoA + FAD <=> trans-Tetradec-2-enoyl-CoA + FADH2 (R03990, EC 1.3.3.6, 1.3.8.7). Catalysed by acyl-CoA oxidase: FRD00_19505; acyl-CoA dehydrogenase: FRD00_12470, FRD00_17780, FRD00_23010, FRD00_01470.
6) trans-Tetradec-2-enoyl-CoA <=> (S)-3-Hydroxytetradecanoyl-CoA. (S)-3-Hydroxytetradecanoyl-CoA <=> trans-Tetradec-2-enoyl-CoA + H2O (R04740, EC 4.2.1.17). Catalysed by 3-hydroxyacyl-CoA dehydrogenase / enoyl-CoA hydratase / 3-hydroxybutyryl-CoA epimerase: FRD00_08285, fadJ.
7) (S)-3-Hydroxytetradecanoyl-CoA <=> 3-Oxotetradecanoyl-CoA. (S)-3-Hydroxytetradecanoyl-CoA + NAD+ <=> 3-Oxotetradecanoyl-CoA + NADH (R04739, EC 1.1.1.35). Catalysed by 3-hydroxyacyl-CoA dehydrogenase / enoyl-CoA hydratase / 3-hydroxybutyryl-CoA epimerase: FRD00_08285, fadJ; 3-hydroxyacyl-CoA dehydrogenase: FRD00_04300.
8) 3-Oxotetradecanoyl-CoA <=> Lauroyl-CoA + Acetyl-CoA. Lauroyl-CoA + Acetyl-CoA <=> CoA + 3-Oxotetradecanoyl-CoA (R03858, EC 2.3.1.16). Catalysed by acetyl-CoA acyltransferase: FRD00_04305, FRD00_05585, FRD00_08315, FRD00_09625.
9) Lauroyl-CoA => 2-trans-Dodecenoyl-CoA. Lauroyl-CoA + FAD <=> 2-trans-Dodecenoyl-CoA + FADH2 (R03857, EC 1.3.3.6, 1.3.8.7). Catalysed by acyl-CoA oxidase: FRD00_19505; acyl-CoA dehydrogenase: FRD00_12470, FRD00_17780, FRD00_23010, FRD00_01470.
10) 2-trans-Dodecenoyl-CoA <=> (S)-3-Hydroxydodecanoyl-CoA. (S)-3-Hydroxydodecanoyl-CoA <=> 2-trans-Dodecenoyl-CoA + H2O (R04170, EC 4.2.1.17). Catalysed by 3-hydroxyacyl-CoA dehydrogenase / enoyl-CoA hydratase / 3-hydroxybutyryl-CoA epimerase: FRD00_08285, fadJ.
11) (S)-3-Hydroxydodecanoyl-CoA <=> 3-Oxododecanoyl-CoA. (S)-3-Hydroxydodecanoyl-CoA + NAD+ <=> 3-Oxododecanoyl-CoA + NADH + H+ (R04741, EC 1.1.1.35). Catalysed by 3-hydroxyacyl-CoA dehydrogenase / enoyl-CoA hydratase / 3-hydroxybutyryl-CoA epimerase: FRD00_08285, fadJ; 3-hydroxyacyl-CoA dehydrogenase: FRD00_04300.
12) 3-Oxododecanoyl-CoA <=> Decanoyl-CoA + Acetyl-CoA. Decanoyl-CoA + Acetyl-CoA <=> CoA + 3-Oxododecanoyl-CoA (R04742, EC 2.3.1.16). Catalysed by acetyl-CoA acyltransferase: FRD00_04305, FRD00_05585, FRD00_08315, FRD00_09625.
13) Decanoyl-CoA => trans-Dec-2-enoyl-CoA. Decanoyl-CoA + FAD <=> trans-Dec-2-enoyl-CoA + FADH2 (R04754, EC 1.3.3.6, 1.3.8.7). Catalysed by acyl-CoA oxidase: FRD00_19505; acyl-CoA dehydrogenase: FRD00_12470, FRD00_17780, FRD00_23010, FRD00_01470.
14) trans-Dec-2-enoyl-CoA <=> (S)-Hydroxydecanoyl-CoA. (S)-Hydroxydecanoyl-CoA <=> trans-Dec-2-enoyl-CoA + H2O (R04744, EC 4.2.1.17). Catalysed by 3-hydroxyacyl-CoA dehydrogenase / enoyl-CoA hydratase / 3-hydroxybutyryl-CoA epimerase: FRD00_08285, fadJ.
15) (S)-Hydroxydecanoyl-CoA <=> 3-Oxodecanoyl-CoA. (S)-Hydroxydecanoyl-CoA + NAD+ <=> 3-Oxodecanoyl-CoA + NADH + H+ (R04743, EC 1.1.1.35). Catalysed by 3-hydroxyacyl-CoA dehydrogenase: FRD00_04300.
16) 3-Oxodecanoyl-CoA <=> Octanoyl-CoA + Acetyl-CoA. Octanoyl-CoA + Acetyl-CoA <=> CoA + 3-Oxodecanoyl-CoA (R03778, EC 2.3.1.16). Catalysed by acetyl-CoA acyltransferase: FRD00_04305, FRD00_05585, FRD00_08315, FRD00_09625.
17) Octanoyl-CoA => trans-Oct-2-enoyl-CoA. Octanoyl-CoA + FAD <=> trans-Oct-2-enoyl-CoA + FADH2 (R03777, EC 1.3.3.6, 1.3.8.7). Catalysed by acyl-CoA oxidase: FRD00_19505; acyl-CoA dehydrogenase: FRD00_12470, FRD00_17780, FRD00_23010, FRD00_01470.
18) trans-Oct-2-enoyl-CoA <=> (S)-3-Hydroxyoctanoyl-CoA. (S)-3-Hydroxyoctanoyl-CoA <=> trans-Oct-2-enoyl-CoA + H2O (R04746, EC 4.2.1.17). Catalysed by 3-hydroxyacyl-CoA dehydrogenase / enoyl-CoA hydratase / 3-hydroxybutyryl-CoA epimerase: FRD00_08285, fadJ.
19) (S)-3-Hydroxyoctanoyl-CoA <=> 3-Oxooctanoyl-CoA. (S)-3-Hydroxyoctanoyl-CoA + NAD+ <=> 3-Oxooctanoyl-CoA + NADH + H+ (R04745, EC 1.1.1.35). Catalysed by 3-hydroxyacyl-CoA dehydrogenase / enoyl-CoA hydratase / 3-hydroxybutyryl-CoA epimerase: FRD00_08285, fadJ; 3-hydroxyacyl-CoA dehydrogenase: FRD00_04300.
20) 3-Oxooctanoyl-CoA <=> Hexanoyl-CoA + Acetyl-CoA. Hexanoyl-CoA + Acetyl-CoA <=> CoA + 3-Oxooctanoyl-CoA (R04747, EC 2.3.1.16). Catalysed by acetyl-CoA acyltransferase: FRD00_04305, FRD00_05585, FRD00_08315, FRD00_09625.
21) Hexanoyl-CoA => trans-Hex-2-enoyl-CoA. Hexanoyl-CoA + FAD <=> trans-Hex-2-enoyl-CoA + FADH2 (R04751, EC 1.3.3.6, 1.3.8.5, 1.3.8.7). Catalysed by acyl-CoA oxidase: FRD00_19505; acyl-CoA dehydrogenase: FRD00_12470, FRD00_17780, FRD00_23010, FRD00_01470; short-chain 2-methylacyl-CoA dehydrogenase: FRD00_04700.
22) trans-Hex-2-enoyl-CoA <=> (S)-Hydroxyhexanoyl-CoA. (S)-Hydroxyhexanoyl-CoA <=> trans-Hex-2-enoyl-CoA + H2O (R04749, EC 4.2.1.17). Catalysed by 3-hydroxyacyl-CoA dehydrogenase / enoyl-CoA hydratase / 3-hydroxybutyryl-CoA epimerase: FRD00_08285, fadJ.
23) (S)-Hydroxyhexanoyl-CoA <=> 3-Oxohexanoyl-CoA. (S)-Hydroxyhexanoyl-CoA + NAD+ <=> 3-Oxohexanoyl-CoA + NADH + H+ (R04748, EC 1.1.1.35). Catalysed by 3-hydroxyacyl-CoA dehydrogenase / enoyl-CoA hydratase / 3-hydroxybutyryl-CoA epimerase: FRD00_08285, fadJ; 3-hydroxyacyl-CoA dehydrogenase: FRD00_04300.
24) 3-Oxohexanoyl-CoA <=> Butanoyl-CoA + Acetyl-CoA. Acetyl-CoA + Butanoyl-CoA <=> CoA + 3-Oxohexanoyl-CoA (R01177, EC 2.3.1.16, 2.3.1.9). Catalysed by acetyl-CoA C-acetyltransferase: FRD00_21745; acetyl-CoA acyltransferase: FRD00_04305, FRD00_05585, FRD00_08315, FRD00_09625.
25) Butanoyl-CoA => Crotonoyl-CoA. Butanoyl-CoA + FAD <=> FADH2 + Crotonoyl-CoA (R01175, EC 1.3.3.6, 1.3.8.7). Catalysed by acyl-CoA oxidase: FRD00_19505; acyl-CoA dehydrogenase: FRD00_12470, FRD00_17780, FRD00_23010, FRD00_01470; short-chain 2-methylacyl-CoA dehydrogenase: FRD00_04700.
26) Crotonoyl-CoA <=> (S)-3-Hydroxybutanoyl-CoA. (S)-3-Hydroxybutanoyl-CoA <=> Crotonoyl-CoA + H2O (R03026, EC 4.2.1.17). Catalysed by 3-hydroxyacyl-CoA dehydrogenase / enoyl-CoA hydratase / 3-hydroxybutyryl-CoA epimerase: FRD00_08285, fadJ.
27) (S)-3-Hydroxybutanoyl-CoA <=> Acetoacetyl-CoA. (S)-3-Hydroxybutanoyl-CoA + NAD+ <=> Acetoacetyl-CoA + NADH + H+ (R01975, EC 1.1.1.35). Catalysed by 3-hydroxyacyl-CoA dehydrogenase / enoyl-CoA hydratase / 3-hydroxybutyryl-CoA epimerase: FRD00_08285, fadJ; 3-hydroxyacyl-CoA dehydrogenase: FRD00_04300.
28) Acetoacetyl-CoA <=> Acetyl-CoA. 2 Acetyl-CoA <=> CoA + Acetoacetyl-CoA (R00238, EC 2.3.1.16, 2.3.1.9). Catalysed by acetyl-CoA C-acetyltransferase: FRD00_21745; acetyl-CoA acyltransferase: FRD00_04305, FRD00_05585, FRD00_08315, FRD00_09625.

Further reactions:
- Hexadecanoic acid <=> Palmitoyl-CoA. ATP + Hexadecanoic acid + CoA <=> AMP + Palmitoyl-CoA + Diphosphate (R01280, EC 6.2.1.3). Catalysed by long-chain-fatty-acid---CoA ligase: FRD00_05855, FRD00_05915, FRD00_11790, FRD00_14630, FRD00_17295, FRD00_19120, FRD00_19960, FRD00_27130, FRD00_28855.
- (S)-3-Hydroxybutanoyl-CoA <=> (R)-3-Hydroxybutanoyl-CoA (R03276, EC 5.1.2.3). Catalysed by 3-hydroxyacyl-CoA dehydrogenase / enoyl-CoA hydratase / 3-hydroxybutyryl-CoA epimerase: FRD00_08285, fadJ.
- cis,cis-3,6-Dodecadienoyl-CoA <=> trans,cis-Lauro-2,6-dienoyl-CoA (R04756, EC 5.3.3.8). Catalysed by Delta3-Delta2-enoyl-CoA isomerase: FRD00_26025.
- Aldehyde <=> Fatty acid. Aldehyde + NAD+ + H2O <=> Fatty acid + NADH + H+ (R00631, EC 1.2.1.3). Catalysed by aldehyde dehydrogenase (NAD+): FRD00_14620.

Modules complete in this genome:
- beta-Oxidation, acyl-CoA synthesis (M00086)
- beta-Oxidation (M00087)
